Serine racemase (L-serine dehydratase/L-threonine deaminase, Sds, UniProt Q8VBT2)

Organism: Mus musculus
EC: 4.3.1.17; 4.3.1.19

Reactions catalysed:
L-Serine => D-Serine